Cell cycle organisation > DNA replication > elongation > DNA polymerase alpha complex > primase component POLA4
Arabidopsis thaliana, MapMan bin assignment (PLAZA 5.0)

Identifier: 13.2.3.1.4
Parent bin: Cell cycle organisation > DNA replication > elongation > DNA polymerase alpha complex

Genes assigned to this bin (1):
- POLA3 (DNA primase POLA3)
